Organism: Hippolais icterina. Proteins placed by automatic annotation (unreviewed entries).

Member: aminocarboxymuconate-semialdehyde decarboxylase (EC 4.1.1.45). Genes: Acmsd (HIPICT_R13841, A0A7L2LPU2)
  (2Z,4Z)-2-amino-3-carboxymuconate 6-semialdehyde + H(+) = 2-aminomuconate 6-semialdehyde + CO2 [RHEA:16557]

Pathway: quinolate metabolism (secondary metabolite metabolism) in Hippolais icterina.
